EMBL GEMs Chthonomonas calidirosea T49: Carbohydrates and related molecules
Organism: Chthonomonas calidirosea T49
6 reactions and 4 genes.
The model file names no subsystems; reactions are grouped by the subsystem or pathway that their identifiers have in BiGG, VMH, KEGG or MetaCyc, so a group may be only a fragment of its pathway.

- H2O + NAD+ + Propanal -> 2 H+ + NADH + Propionate (n-C3:0) in the cytosol. Aldehyde dehydrogenase  propanal  NAD, encoded by WP_016481633.1.
- H2O + NAD+ + Aminoacetaldehyde -> Glycine + H+ + NADH in the cytosol. Aldehyde dehydrogenase  aminoacetaldehyde  NAD, encoded by WP_016481633.1.
- 2 Glyoxylate + H+ -> CO2 + 2 Hydroxy 3 oxopropanoate in the cytosol. Glyoxalate carboligase (EC 4.1.1.47), no gene assigned.
- (R)-Glycerate + NAD+ <-> H+ + NADH + 2 Hydroxy 3 oxopropanoate in the cytosol. 2 hydroxy 3 oxopropionate reductase  NAD (EC 1.1.1, 1.1.1.60), no gene assigned.
- 3 H2O + Alpha L Arabinan -> 3 L-Arabinose in the extracellular space. Alpha N arabinofuranosidase, encoded by WP_016482284.1 or WP_044949141.1.
- 2-Methylcitrate <-> Methylisocitrate in the cytosol. Methyl cis aconitase, encoded by WP_016483044.1.